UMP biosynthesis via de novo pathway in Methanospirillum lacunae

Class: Pyrimidine metabolism. Proteins placed by automatic annotation (unreviewed entries).

Sub-pathway: (S)-dihydroorotate from bicarbonate
Step 1 of 3: carbamoyl-phosphate synthase (glutamine-hydrolyzing) (EC 6.3.5.5); glutaminase (EC 3.5.1.2). Genes: carA (DK846_07480, A0A2V2MXA5)
  hydrogencarbonate + L-glutamine + 2 ATP + H2O = carbamoyl phosphate + L-glutamate + 2 ADP + phosphate + 2 H(+) [RHEA:18633]
  L-glutamine + H2O = L-glutamate + NH4(+) [RHEA:15889]
Step 1 of 3: carbamoyl-phosphate synthase (glutamine-hydrolyzing) (EC 6.3.5.5); carbamoyl-phosphate synthase (ammonia) (EC 6.3.4.16). Genes: carB (DK846_07475, A0A2V2NBV8)
  hydrogencarbonate + L-glutamine + 2 ATP + H2O = carbamoyl phosphate + L-glutamate + 2 ADP + phosphate + 2 H(+) [RHEA:18633]
  hydrogencarbonate + NH4(+) + 2 ATP = carbamoyl phosphate + 2 ADP + phosphate + 2 H(+) [RHEA:18029]
Step 2 of 3: aspartate carbamoyltransferase (EC 2.1.3.2). Genes: pyrB (DK846_02360, A0A2V2N2W6)
  carbamoyl phosphate + L-aspartate = N-carbamoyl-L-aspartate + phosphate + H(+) [RHEA:20013]

Sub-pathway: UMP from orotate
Step 1 of 2: orotate phosphoribosyltransferase (EC 2.4.2.10). Genes: pyrE (DK846_03090, A0A2V2N1E9)
  orotidine 5'-phosphate + diphosphate = orotate + 5-phospho-alpha-D-ribose 1-diphosphate [RHEA:10380]
Step 2 of 2: orotidine-5'-phosphate decarboxylase (EC 4.1.1.23). Genes: pyrF (DK846_15565, A0A2V2MPL3)
  orotidine 5'-phosphate + H(+) = UMP + CO2 [RHEA:11596]

Not placed at a step:
Member. Genes: pyrD (DK846_04860, A0A2V2NCZ0)
  (S)-dihydroorotate + A = orotate + AH2 [RHEA:18073]
